Fatty acid oxidation in Streptococcus cristatus ATCC 51100
Subsystem of AGORA2 Streptococcus cristatus ATCC 51100, a genome-scale metabolic model of Streptococcus cristatus ATCC 51100, version 2.01. It holds 8 reactions and 4 genes.

1. acetyl-CoA C-acyltransferase (butanoyl-CoA) (r), EC 2.3.1.16
   Acetyl-CoA + Butanoyl-CoA <=> 3-Oxohexanoyl-CoA + CoA  (cytosol)
   Genes: g.3631.peg.968 or g.3631.peg.968

2. acetyl-CoA C-acyltransferase (hexanoyl-CoA) (r), EC 2.3.1.16
   Acetyl-CoA + Hexanoyl-CoA (n-C6:0CoA) <=> 3-Oxooctanoyl-CoA + CoA  (cytosol)
   Genes: g.3631.peg.968

3. acetyl-CoA C-acyltransferase (octanoyl-CoA) (r), EC 2.3.1.16
   Acetyl-CoA + Octanoyl-CoA (n-C8:0CoA) <=> 3-Oxodecanoyl-CoA + CoA  (cytosol)
   Genes: g.3631.peg.968

4. acetyl-CoA C-acyltransferase (decanoyl-CoA) (r), EC 2.3.1.16
   Acetyl-CoA + Decanoyl-CoA (n-C10:0CoA) <=> 3-Oxododecanoyl-CoA + CoA  (cytosol)
   Genes: g.3631.peg.968

5. acetyl-CoA C-acyltransferase (dodecanoyl-CoA) (r), EC 2.3.1.16
   Acetyl-CoA + Dodecanoyl-CoA (n-C12:0CoA) <=> 3-Oxotetradecanoyl-CoA + CoA  (cytosol)
   Genes: g.3631.peg.968

6. acetyl-CoA C-acyltransferase (tetradecanoyl-CoA) (r), EC 2.3.1.16
   Acetyl-CoA + Tetradecanoyl-CoA (n-C14:0CoA) <=> 3-oxopalmitoyl-CoA(4-) + CoA  (cytosol)
   Genes: g.3631.peg.968

7. Acetyl Coenzyme A Acp Transacylase, EC 2.3.1.38
   acyl carrier protein + Acetyl-CoA <=> Acetyl-ACP + CoA  (cytosol)
   Genes: g.3631.peg.1668 and g.3631.peg.1602

8. Malonyl Coenzyme A-Acp Transacylase, EC 2.3.1.85
   acyl carrier protein + Malonyl-CoA <=> CoA + Malonyl-[acyl-carrier protein]  (cytosol)
   Genes: g.3631.peg.1826